Organism: Thermosulfurimonas dismutans. Proteins placed by automatic annotation (unreviewed entries).

Sub-pathway: pyridoxine 5'-phosphate from D-erythrose 4-phosphate
Step 5 of 5: pyridoxine 5'-phosphate synthase (EC 2.6.99.2). Genes: ybeY (TDIS_1359, A0A179D3D5)
  3-amino-2-oxopropyl phosphate + 1-deoxy-D-xylulose 5-phosphate = pyridoxine 5'-phosphate + phosphate + 2 H2O + H(+) [RHEA:15265]

Pathway: pyridoxine 5'-phosphate biosynthesis (cofactor biosynthesis) in Thermosulfurimonas dismutans.
